Protein homeostasis > protein quality control > ER Quality Control (ERQC) machinery > BiP chaperone system > nucleotide exchange factor (Sil1)
Pisum sativum, MapMan bin assignment (PLAZA 5.0)

Identifier: 19.1.1.2.6
Parent bin: Protein homeostasis > protein quality control > ER Quality Control (ERQC) machinery > BiP chaperone system

Genes assigned to this bin (1):
- Psat5g111880
